# Predicted complex CCAR1-ZYX
Organism: Homo sapiens
Complex Portal accession: CPX-14646

Components:
ZYX (Zyxin, UniProt Q15942)
CCAR1 (Cell division cycle and apoptosis regulator protein 1, UniProt Q8IX12)

hu.MAP: huMAP3_01435.1
Evidence: machine learning method evidence used in automatic assertion (ECO:0008004)